# Glycerolipid metabolism - Salinimicrobium sp. 3283s
KEGG pathway sazs00561
Organism: Salinimicrobium sp. 3283s (Prokaryotes > Bacteria > Bacteroidota > Salinimicrobium)
Derived from the reference map by orthology, which does not show that the pathway is active here.
Only part of this genome's gene assignments is listed here.
Class: Metabolism > Lipid metabolism

Reactions
  D-Glyceraldehyde <=> D-Glycerate. D-Glyceraldehyde + NAD+ + H2O <=> D-Glycerate + NADH + H+ (R01752, EC 1.2.1.3). Catalysed by aldehyde dehydrogenase (NAD+): VS868_00265.
